Glycerophospholipid metabolism - Paracoccus sediminicola
KEGG pathway pdim00564
Organism: Paracoccus sediminicola (Prokaryotes > Bacteria > Alphaproteobacteria > Paracoccus)
Projected from a reference pathway through KEGG orthologs, so not all of it need apply to this organism.
Only part of this genome's gene assignments is listed here.
Class: Metabolism > Lipid metabolism

[Reactions]
sn-Glycerol 3-phosphate <=> Glycerone phosphate. sn-Glycerol 3-phosphate + FAD <=> Glycerone phosphate + FADH2 (R00848, EC 1.1.5.3). Catalysed by glycerol-3-phosphate dehydrogenase: glpD (PAF18_03290).
sn-Glycerol 3-phosphate => 1-Acyl-sn-glycerol 3-phosphate. Acyl phosphate + sn-Glycerol 3-phosphate <=> 1-Acyl-sn-glycerol 3-phosphate + Orthophosphate (R12241, EC 2.3.1.275). Catalysed by acyl phosphate:glycerol-3-phosphate acyltransferase: plsY (PAF18_10800).
CDP-diacylglycerol => Phosphatidylglycerophosphate. CDP-diacylglycerol + sn-Glycerol 3-phosphate <=> CMP + Phosphatidylglycerophosphate (R01801, EC 2.7.8.5). Catalysed by CDP-diacylglycerol---glycerol-3-phosphate 3-phosphatidyltransferase: pgsA (PAF18_10850).
